Organism: Carica papaya
Source: MapMan bin assignment (PLAZA 5.0)

Genes assigned to this bin (5):
Cpa.g.sc31.11, Cpa.g.sc31.7, Cpa.g.sc31.88, Cpa.g.sc32.136, Cpa.g.sc5.55

MapMan bin: Protein biosynthesis > ribosome biogenesis > large ribosomal subunit (LSU) > LSU proteome > component RPP2
Identifier: 17.1.2.1.47
Parent bin: Protein biosynthesis > ribosome biogenesis > large ribosomal subunit (LSU) > LSU proteome
